Organism: Rhizophagus clarus. Proteins placed by automatic annotation (unreviewed entries).

Member: tRNA carboxymethyluridine synthase (EC 2.3.1.311). Genes: RclHR1_01040002 (A0A2Z6Q1P3)
  uridine(34) in tRNA + acetyl-CoA + S-adenosyl-L-methionine + H2O = 5-(carboxymethyl)uridine(34) in tRNA + 5'-deoxyadenosine + L-methionine + CoA + 2 H(+) [RHEA:61020]
Other members. Genes: RclHR1_00130041 (A0A2Z6Q8U0), RclHR1_00130044 (A0A2Z6Q8X8), URM1 (RclHR1_13610007, A0A2Z6QMZ1), UBA4 (RclHR1_12490003, A0A2Z6R084), RclHR1_03520017 (A0A2Z6RAP4), NCS2 (RclHR1_03750003, A0A2Z6RDA1), RclHR1_00540040 (A0A2Z6S473), RclHR1_08890008 (A0A2Z6S8M2), RclHR1_06030007 (A0A2Z6SHA5), NCS6 (RclHR1_00700026, A0A2Z6SK24)

Pathway: 5-methoxycarbonylmethyl-2-thiouridine-tRNA biosynthesis (trna modification) in Rhizophagus clarus.
